One subsystem of AGORA2 Methanomassiliicoccus luminyensis B10, a genome-scale metabolic model of Methanomassiliicoccus luminyensis B10, version 2.01: 29 reactions and 2 genes.
Reactions are grouped by the subsystem they have in other AGORA2 strains.

1. 3-Deoxy-D-manno-octulosonate synthase, EC 4.1.2.23
   D-Arabinose + Pyruvate => 3-Deoxy-D-manno-2-octulosonate  (cytoplasm)

2. 3-deoxy-manno-octulosonate cytidylyltransferase, EC 2.7.7.38
   CTP + 3-Deoxy-D-manno-2-octulosonate => CMP-3-deoxy-D-manno-octulosonate + Diphosphate  (cytoplasm)
   Genes: g.223963.CDS.1923

3. 3-deoxy-D-manno-octulosonic acid transferase, EC 2.4.99.13
   CMP-3-deoxy-D-manno-octulosonate + KDO-lipid IV(A) <=> CMP + H+ + KDO(2)-lipid IV(A)  (cytoplasm)

4. Endotoxin Synthesis (lauroyl transferase), EC 2.3.1.-
   Dodecanoyl-ACP (n-C12:0ACP) + KDO(2)-lipid IV(A) => acyl carrier protein + KDO(2)-lipid IV(A) with laurate  (cytoplasm)

5. Endotoxin Synthesis (myristoyl transferase), EC 2.3.1.-
   KDO(2)-lipid IV(A) with laurate + Myristoyl-ACP (n-C14:0ACP) => acyl carrier protein + KDO(2)-lipid (A)  (cytoplasm)

6. heptosyltransferase I (LPS core synthesis), EC 2.4.1.-
   ADP-L-glycero-D-manno-heptose + KDO(2)-lipid (A) => ADP + H+ + heptosyl-kdo2-lipidA  (cytoplasm)

7. heptosyltransferase II (LPS core synthesis), EC 2.4.1.-
   ADP-L-glycero-D-manno-heptose + heptosyl-kdo2-lipidA => ADP + H+ + heptosyl-heptosyl-kdo2-lipidA  (cytoplasm)

8. LPS heptose kinase I (LPS core synthesis), EC 2.7.1.166
   ATP + heptosyl-heptosyl-kdo2-lipidA => ADP + H+ + phospho-heptosyl-heptosyl-kdo2-lipidA  (cytoplasm)

9. heptosyltransferase III (LPS core synthesis), EC 2.4.1.-
   ADP-L-glycero-D-manno-heptose + phospho-heptosyl-heptosyl-kdo2-lipidA => ADP + H+ + heptosyl-phospho-heptosyl-heptosyl-kdo2-lipidA  (cytoplasm)

10. LPS heptose kinase II (LPS core synthesis), EC 2.7.1.167
   ATP + heptosyl-phospho-heptosyl-heptosyl-kdo2-lipidA => ADP + H+ + phospho-heptosyl-phospho-heptosyl-heptosyl-kdo2-lipidA  (cytoplasm)

11. 3-deoxy-D-manno-octulosonic acid transferase III (LPS core biosynthesis), EC 2.4.99.12
   CMP-3-deoxy-D-manno-octulosonate + phospho-heptosyl-phospho-heptosyl-heptosyl-kdo2-lipidA => CMP + H+ + kdo-phospho-heptosyl-phospho-heptosyl-heptosyl-kdo2-lipidA  (cytoplasm)

12. rhamnosyltransferase I (LPS core biosynthesis), EC 2.4.1.-
   dTDP-L-rhamnose + kdo-phospho-heptosyl-phospho-heptosyl-heptosyl-kdo2-lipidA => dTDP + H+ + inner core oligosaccharide lipid A (E coli)  (cytoplasm)

13. glucosyltransferase I (LPS core synthesis), EC 2.4.1.-
   inner core oligosaccharide lipid A (E coli) + UDPglucose => glucosyl-inner core oligosaccharide lipid A + H+ + UDP  (cytoplasm)

14. galactosyltransferase I (LPS core synthesis), EC 2.4.1.-
   glucosyl-inner core oligosaccharide lipid A + UDPglucose => galactosyl-glucosyl-inner core oligosaccharide lipid A + H+ + UDP  (cytoplasm)

15. glucosyltransferase II (LPS core synthesis), EC 2.4.1.-
   galactosyl-glucosyl-inner core oligosaccharide lipid A + UDPglucose => glucosyl-galactosyl-glucosyl-inner core oligosaccharide lipid A + H+ + UDP  (cytoplasm)

16. glucosyltransferase III (LPS core synthesis), EC 2.4.1.-
   glucosyl-galactosyl-glucosyl-inner core oligosaccharide lipid A + UDPglucose => glucosyl-glucosyl-galactosyl-glucosyl-inner core oligosaccharide lipid A + H+ + UDP  (cytoplasm)

17. heptosyltransferase IV (LPS core synthesis), EC 2.4.1.56
   ADP-L-glycero-D-manno-heptose + glucosyl-glucosyl-galactosyl-glucosyl-inner core oligosaccharide lipid A => ADP + core oligosaccharide lipid A + H+  (cytoplasm)

18. 3-deoxy-D-manno-octulosonic acid transferase, EC 2.4.99.12
   CMP-3-deoxy-D-manno-octulosonate + 2,3,23-Tetrakis(beta-hydroxymyristoyl)-D-glucosaminyl-1,6-beta-D-glucosamine 1,4-bisphosphate => CMP + H+ + KDO-lipid IV(A)  (cytoplasm)

19. sedoheptulose 7-phosphate isomerase (reversible), EC 5.3.1.-
   Sedoheptulose 7-phosphate <=> D-Glycero-D-manno-heptose 7-phosphate  (cytoplasm)

20. D-glycero-D-manno-heptose 7-phosphate kinase, EC 2.7.1.167, 2.7.7.70
   ATP + D-Glycero-D-manno-heptose 7-phosphate => ADP + D-Glycero-D-manno-heptose 1,7-bisphosphate + H+  (cytoplasm)

21. D-glycero-D-manno-heptose 1,7-bisphosphate phosphatase, EC 3.1.3.82, 3.1.3.83
   D-Glycero-D-manno-heptose 1,7-bisphosphate + H2O => D-Glycero-D-manno-heptose 1-phosphate + phosphate  (cytoplasm)

22. D-glycero-D-manno-hepose 1-phosphate adenyltransferase, EC 2.7.1.167, 2.7.7.70
   ATP + D-Glycero-D-manno-heptose 1-phosphate + H+ => ADP-D-glycero-D-manno-heptose + Diphosphate  (cytoplasm)

23. ADP-D-glycero-D-manno-heptose epimerase, EC 5.1.3.20
   ADP-D-glycero-D-manno-heptose => ADP-L-glycero-D-manno-heptose  (cytoplasm)

24. dTDP-4-dehydrorhamnose reductase, reversible, EC 1.1.1.133
   dTDP-4-dehydro-6-deoxy-L-mannose(2-) + H+ + NADPH <=> dTDP-L-rhamnose + NADP+  (cytoplasm)
   Genes: g.223963.CDS.111 or g.223963.CDS.111

25. UDP-3-O-acetylglucosamine deacetylase, EC 3.5.1.108
   H2O + UDP-3-O-(3-hydroxytetradecanoyl)-N-acetylglucosamine => Acetate + UDP-3-O-(3-hydroxytetradecanoyl)-D-glucosamine  (cytoplasm)

26. UDP-3-O-(3-hydroxymyristoyl)glucosamine acyltransferase, EC 2.3.1.191
   (R)-3-Hydroxytetradecanoyl-[acyl-carrier protein] + UDP-3-O-(3-hydroxytetradecanoyl)-D-glucosamine => acyl carrier protein + H+ + UDP-2,3-bis(3-hydroxytetradecanoyl)glucosamine  (cytoplasm)

27. Lipid A disaccaride synthase, EC 2.4.1.182
   2,3-Bis(3-hydroxytetradecanoyl)-beta-D-glucosaminyl 1-phosphate + UDP-2,3-bis(3-hydroxytetradecanoyl)glucosamine => H+ + Lipid A Disaccharide + UDP  (cytoplasm)

28. Tetraacyldisaccharide 4kinase, EC 2.7.1.130
   ATP + Lipid A Disaccharide => ADP + H+ + 2,3,23-Tetrakis(beta-hydroxymyristoyl)-D-glucosaminyl-1,6-beta-D-glucosamine 1,4-bisphosphate  (cytoplasm)

29. UDP-sugar hydrolase, EC 3.6.1.45
   H2O + UDP-2,3-bis(3-hydroxytetradecanoyl)glucosamine => 2 H+ + 2,3-Bis(3-hydroxytetradecanoyl)-beta-D-glucosaminyl 1-phosphate + UMP  (cytoplasm)

Genes: g.223963.CDS.1923, g.223963.CDS.111

Subsystem: Lipopolysaccharide biosynthesis